UDP-α-D-galacturonate biosynthesis II (from D-galacturonate)

Organism: Miscanthus sinensis
Source: MsinensisCyc enzyme list, placed on PMN pathways by enzyme name (computationally predicted pathway/genome database)

Steps:
1. aldehydo-D-galacturonate <=> D-galactopyranuronate (RXN-14753; spontaneous)
2. D-galactopyranuronate + ATP => H+ + α-D-galacturonate 1-phosphate + ADP (EC 2.7.1.44; GALACTURONOKINASE-RXN)
   enzyme: D-galacturonokinase, encoded by Misin11G203800, Misin12G212000
3. H+ + α-D-galacturonate 1-phosphate + UTP => UDP-α-D-galacturonate + diphosphate (RXN-3)
   no enzyme is linked to this step in the database

Genes (2): Misin11G203800, Misin12G212000

Identifier: PWY-4
Synonyms: UDP-D-galacturonate biosynthesis (salvage pathway)
Pathway class: UDP-sugar Biosynthesis
Linked pathways: UDP-α-D-galacturonate -> homogalacturonan biosynthesis
Evidence in the reference record: experimental
References: PMID 14479162, 13752745, 14479161

Summary (from the reference record of this pathway):
General Information: Galacturonate (GalA) is a major sugar residue of plant pectic polysaccharides and a minor component of some plant arabinogalactan proteins (Darvill et al., 1980; Yates et al., 1996). GalA is also found in various cell-surface polysaccharides of different Gram negative bacteria (for review see [PMID 15563616]). The existence of GalA is not restricted to Gram-negative bacteria being present in the capsular polysaccharide of the Gram-positive human pathogen type-I Streptococcus pneumoniae, as well as in certain polysaccharides of the Cyanobacterium spp.. The synthesis of GalA-containing polymers requires UDP-α-D-galacturonate (UDP-GalA). The formation of UDP-D-GalA occurs via two routes: a) a salvage pathway leading to the formation of UDP-D-GalA from free galacturonate (this pathway), and b) a de novo synthesis route involving the epimerisation of UDP-D-glucuronate by a UDP-D-glucuronate 4-epimerase (UDP-α-D-galacturonate biosynthesis I (from UDP-D-glucuronate)). In plants, the primary role of the sugar salvage pathways is presumed to be in the recycling of sugars derived from the turnover of macromolecules such as polysaccharides, galactolipids and proteoglycans, which have sugar components. Key Notes on the Enzymes: The galacturonokinase and UDP-D-galacturonate pyrophosphorylase activities characterizing this pathway have been found in plants from extracts of Phaseolus aureus; unfortunately, further enzymatic characterization is not available at this time.
